Ectoine biosynthesis in Roseobacter denitrificans OCh 114

Class: Amine and polyamine biosynthesis. Proteins placed by automatic annotation (unreviewed entries).

Sub-pathway: L-ectoine from L-aspartate 4-semialdehyde
Step 3 of 3: ectoine synthase (EC 4.2.1.108). Genes: ectC (RD1_3431, Q163C1)
  (2S)-4-acetamido-2-aminobutanoate = L-ectoine + H2O [RHEA:17281]
